Acetyl-CoA biosynthesis in Bifidobacterium gallicum DSM 20093 = LMG 11596

Class: Metabolic intermediate biosynthesis. Proteins placed by automatic annotation (unreviewed entries).

Sub-pathway: acetyl-CoA from acetate
Step 1 of 2: acetate kinase (EC 2.7.2.1). Genes: ackA (BGLCM_0890, A0A087AIK1)
  acetate + ATP = acetyl phosphate + ADP [RHEA:11352]
